Riboflavin biosynthesis in Devosia geojensis

Class: Cofactor biosynthesis. Proteins placed by automatic annotation (unreviewed entries).

Sub-pathway: 2-hydroxy-3-oxobutyl phosphate from D-ribulose 5-phosphate
Step 1 of 1: 3,4-dihydroxy-2-butanone-4-phosphate synthase (EC 4.1.99.12). Genes: ribB (VE25_17455, A0A0F5FPP0)
  D-ribulose 5-phosphate = (2S)-2-hydroxy-3-oxobutyl phosphate + formate + H(+) [RHEA:18457]

Sub-pathway: 5-amino-6-(D-ribitylamino)uracil from GTP
Step 2 of 4: diaminohydroxyphosphoribosylaminopyrimidine deaminase (EC 3.5.4.26); 5-amino-6-(5-phosphoribosylamino)uracil reductase (EC 1.1.1.193). Genes: VE25_13120 (A0A0F5FQX7)
  2,5-diamino-6-hydroxy-4-(5-phosphoribosylamino)-pyrimidine + H2O + H(+) = 5-amino-6-(5-phospho-D-ribosylamino)uracil + NH4(+) [RHEA:21868]
  5-amino-6-(5-phospho-D-ribitylamino)uracil + NADP(+) = 5-amino-6-(5-phospho-D-ribosylamino)uracil + NADPH + H(+) [RHEA:17845]

Sub-pathway: riboflavin from 2-hydroxy-3-oxobutyl phosphate and 5-amino-6-(D-ribitylamino)uracil
Step 1 of 2: 6,7-dimethyl-8-ribityllumazine synthase (EC 2.5.1.78). Genes: ribH (VE25_13110, A0A0F5FRQ3)
  (2S)-2-hydroxy-3-oxobutyl phosphate + 5-amino-6-(D-ribitylamino)uracil = 6,7-dimethyl-8-(1-D-ribityl)lumazine + phosphate + 2 H2O + H(+) [RHEA:26152]
